NAD(+) biosynthesis in Faecalicatena contorta

Class: Cofactor biosynthesis. Proteins placed by automatic annotation (unreviewed entries).

Sub-pathway: iminoaspartate from L-aspartate (oxidase route)
Step 1 of 1: L-aspartate oxidase (EC 1.4.3.16). Genes: SAMN05216529_105269 (A0A315ZY65)
  L-aspartate + O2 = iminosuccinate + H2O2 [RHEA:25876]

Sub-pathway: nicotinate D-ribonucleotide from nicotinate
Step 1 of 1: nicotinate phosphoribosyltransferase (EC 6.3.4.21). Genes: SAMN05216529_10441 (A0A315ZYK4)
  5-phospho-alpha-D-ribose 1-diphosphate + nicotinate + ATP + H2O = nicotinate beta-D-ribonucleotide + ADP + phosphate + diphosphate [RHEA:36163]

Sub-pathway: quinolinate from iminoaspartate
Step 1 of 1: quinolinate synthase (EC 2.5.1.72). Genes: SAMN05216529_105270 (A0A315ZY07), SAMN05216529_10222 (A0A316A146)
  iminosuccinate + dihydroxyacetone phosphate = quinolinate + phosphate + 2 H2O + H(+) [RHEA:25888]

Sub-pathway: nicotinate D-ribonucleotide from quinolinate
Step 1 of 1: nicotinate-nucleotide diphosphorylase (carboxylating) (EC 2.4.2.19). Genes: SAMN05216529_105268 (A0A315ZX13)
  nicotinate beta-D-ribonucleotide + CO2 + diphosphate = quinolinate + 5-phospho-alpha-D-ribose 1-diphosphate + 2 H(+) [RHEA:12733]

Sub-pathway: deamido-NAD(+) from nicotinate D-ribonucleotide
Step 1 of 1: nicotinate-nucleotide adenylyltransferase (EC 2.7.7.18). Genes: nadD (SAMN05216529_101509, A0A316A6A5)
  nicotinate beta-D-ribonucleotide + ATP + H(+) = deamido-NAD(+) + diphosphate [RHEA:22860]

Sub-pathway: NAD(+) from deamido-NAD(+) (L-Gln route)
Step 1 of 1: NAD(+) synthase (glutamine-hydrolyzing) (EC 6.3.5.1). Genes: nadE (SAMN05216529_102494, A0A316A369)
  deamido-NAD(+) + L-glutamine + ATP + H2O = L-glutamate + AMP + diphosphate + NAD(+) + H(+) [RHEA:24384]
